Anaplerotic Reactions in Mitsuaria chitosanitabida NBRC 102408
Subsystem of EMBL GEMs Mitsuaria chitosanitabida NBRC 102408, a genome-scale metabolic model of Mitsuaria chitosanitabida NBRC 102408. It holds 7 reactions and 8 genes.
The model file names no subsystems; reactions are grouped by the subsystem or pathway that their identifiers have in BiGG, VMH, KEGG or MetaCyc, so a group may be only a fragment of its pathway.

1. Isocitrate lyase, EC 4.1.3.1
   Isocitrate -> Glyoxylate + Succinate  (cytosol)
   Genes: WP_067064535.1

2. Malate synthase, EC 2.3.3.9
   Acetyl-CoA + Glyoxylate + H2O -> CoA + H+ + L-Malate  (cytosol)
   Genes: WP_067065903.1

3. Malic enzyme (NADP), EC 1.1.1.40
   L-Malate + NADP+ -> CO2 + NADPH + Pyruvate  (cytosol)
   Genes: WP_067065259.1 or WP_067069504.1

4. Inorganic diphosphatase, EC 3.6.1.1
   H2O + Diphosphate -> H+ + 2 Phosphate  (cytosol)
   Genes: WP_067062352.1 or WP_067064241.1

5. Inorganic triphosphatase, EC 3.6.1.25
   H2O + Inorganic triphosphate -> H+ + Phosphate + Diphosphate  (cytosol)
   Genes: WP_067064241.1

6. Phosphoenolpyruvate carboxylase, EC 4.1.1.31
   CO2 + H2O + Phosphoenolpyruvate -> H+ + Oxaloacetate + Phosphate  (cytosol)
   Genes: WP_084452822.1

7. Phosphoenolpyruvate carboxykinase, EC 4.1.1.49
   ATP + Oxaloacetate -> ADP + CO2 + Phosphoenolpyruvate  (cytosol)
   Genes: WP_067066139.1